Pathway: Alanine, aspartate and glutamate metabolism - Coccidioides posadasii
KEGG pathway cpw00250
Organism: Coccidioides posadasii (Eukaryotes > Fungi > Ascomycetes > Eurotiomycetes)
The steps and any description are KEGG's general ones. This genome's genes are matched to them by orthology.
Class: Metabolism > Amino acid metabolism

## GABA (gamma-Aminobutyrate) shunt (module M00027, complete in this genome)
1) L-Glutamate => 4-Aminobutanoate. L-Glutamate <=> 4-Aminobutanoate + CO2 (R00261, EC 4.1.1.15). Catalysed by glutamate decarboxylase: CPC735_005140, CPC735_011710, CPC735_036160.
2) 4-Aminobutanoate <=> Succinate semialdehyde. 4-Aminobutanoate + 2-Oxoglutarate <=> Succinate semialdehyde + L-Glutamate (R01648, EC 2.6.1.19). Catalysed by 4-aminobutyrate aminotransferase / (S)-3-amino-2-methylpropionate transaminase: CPC735_025780.
3) Succinate semialdehyde => Succinate. Succinate semialdehyde + NAD+ + H2O <=> Succinate + NADH + H+ (R00713, EC 1.2.1.16). Catalysed by succinate-semialdehyde dehydrogenase / glutarate-semialdehyde dehydrogenase: CPC735_071640, CPC735_063440. Alternatively: Succinate semialdehyde + NADP+ + H2O <=> Succinate + NADPH + H+ (R00714, EC 1.2.1.16, 1.2.1.79). Catalysed by succinate-semialdehyde dehydrogenase / glutarate-semialdehyde dehydrogenase: CPC735_071640, CPC735_063440.

## Further reactions
L-Glutamate <=> Ammonia + 2-Oxoglutarate. L-Glutamate + NAD+ + H2O <=> 2-Oxoglutarate + Ammonia + NADH + H+ (R00243, EC 1.4.1.2). Catalysed by glutamate dehydrogenase: CPC735_053720.
L-Glutamine + 2-Oxoglutarate => L-Glutamate. 2 L-Glutamate + NAD+ <=> L-Glutamine + 2-Oxoglutarate + NADH + H+ (R00093, EC 1.4.1.14). Catalysed by glutamate synthase (NADH): CPC735_041070.
L-Glutamate <=> Ammonia + 2-Oxoglutarate. L-Glutamate + NADP+ + H2O <=> 2-Oxoglutarate + Ammonia + NADPH + H+ (R00248, EC 1.4.1.4). Catalysed by glutamate dehydrogenase (NADP+): CPC735_003090.
L-Glutamate => L-Glutamine. ATP + L-Glutamate + Ammonia <=> ADP + Orthophosphate + L-Glutamine (R00253, EC 6.3.1.2). Catalysed by glutamine synthetase: CPC735_012100, CPC735_015440.
L-Glutamine => Ammonia + L-Glutamate. L-Glutamine + H2O <=> L-Glutamate + Ammonia (R00256, EC 6.3.5.5). Catalysed by carbamoyl-phosphate synthase large subunit: CPC735_038940; carbamoyl-phosphate synthase small subunit: CPC735_026290; carbamoyl-phosphate synthase / aspartate carbamoyltransferase: CPC735_022860.
L-Glutamine => Carbamoyl phosphate. 2 ATP + L-Glutamine + HCO3- + H2O <=> 2 ADP + Orthophosphate + L-Glutamate + Carbamoyl phosphate (R00575, EC 6.3.5.5). Catalysed by carbamoyl-phosphate synthase large subunit: CPC735_038940; carbamoyl-phosphate synthase small subunit: CPC735_026290; carbamoyl-phosphate synthase / aspartate carbamoyltransferase: CPC735_022860.
2-Oxoglutaramate => 2-Oxoglutarate. 2-Oxoglutaramate + H2O <=> 2-Oxoglutarate + Ammonia (R00269, EC 3.5.1.3). Catalysed by omega-amidase: CPC735_048220.
L-Glutamine => D-Glucosamine 6-phosphate. L-Glutamine + D-Fructose 6-phosphate <=> L-Glutamate + D-Glucosamine 6-phosphate (R00768, EC 2.6.1.16). Catalysed by glutamine---fructose-6-phosphate transaminase (isomerizing): CPC735_000670.
L-Glutamine => 5-Phosphoribosylamine. 5-Phosphoribosylamine + Diphosphate + L-Glutamate <=> L-Glutamine + 5-Phospho-alpha-D-ribose 1-diphosphate + H2O (R01072, EC 2.4.2.14). Catalysed by amidophosphoribosyltransferase: CPC735_012530.
(S)-1-Pyrroline-5-carboxylate <=> L-Glutamate. (S)-1-Pyrroline-5-carboxylate + NAD+ + 2 H2O <=> L-Glutamate + NADH + H+ (R00707, EC 1.2.1.88). Catalysed by 1-pyrroline-5-carboxylate dehydrogenase: CPC735_033140.
(S)-1-Pyrroline-5-carboxylate <=> L-Glutamate. (S)-1-Pyrroline-5-carboxylate + NADP+ + 2 H2O <=> L-Glutamate + NADPH + H+ (R00708, EC 1.2.1.88). Catalysed by 1-pyrroline-5-carboxylate dehydrogenase: CPC735_033140.
L-Alanine <=> Pyruvate. L-Alanine + 2-Oxoglutarate <=> Pyruvate + L-Glutamate (R00258, EC 2.6.1.2). Catalysed by alanine transaminase: CPC735_051340.
L-Alanine => Pyruvate. L-Alanine + Glyoxylate <=> Pyruvate + Glycine (R00369, EC 2.6.1.44). Catalysed by alanine-glyoxylate transaminase / serine-glyoxylate transaminase / serine-pyruvate transaminase: CPC735_034570.
2-Oxosuccinamate => Oxaloacetate. 2-Oxosuccinamate + H2O <=> Oxaloacetate + Ammonia (R00348, EC 3.5.1.3). Catalysed by omega-amidase: CPC735_048220.
L-Aspartate <=> Oxaloacetate. L-Aspartate + 2-Oxoglutarate <=> Oxaloacetate + L-Glutamate (R00355, EC 2.6.1.1). Catalysed by aspartate aminotransferase, cytoplasmic: CPC735_041480, CPC735_052740; aspartate aminotransferase, mitochondrial: CPC735_049890.
L-Asparagine => L-Aspartate. L-Asparagine + H2O <=> L-Aspartate + Ammonia (R00485, EC 3.5.1.1). Catalysed by L-asparaginase: CPC735_052080.
L-Aspartate <=> L-Asparagine. ATP + L-Aspartate + L-Glutamine + H2O <=> AMP + Diphosphate + L-Asparagine + L-Glutamate (R00578, EC 6.3.5.4). Catalysed by asparagine synthase (glutamine-hydrolysing): CPC735_002890.
L-Aspartate => N6-(1,2-Dicarboxyethyl)-AMP. GTP + IMP + L-Aspartate <=> GDP + Orthophosphate + N6-(1,2-Dicarboxyethyl)-AMP (R01135, EC 6.3.4.4). Catalysed by adenylosuccinate synthase: CPC735_008660.
N6-(1,2-Dicarboxyethyl)-AMP => Fumarate. N6-(1,2-Dicarboxyethyl)-AMP <=> Fumarate + AMP (R01083, EC 4.3.2.2). Catalysed by adenylosuccinate lyase: CPC735_002320.
L-Aspartate => N-Carbamoyl-L-aspartate. Carbamoyl phosphate + L-Aspartate <=> Orthophosphate + N-Carbamoyl-L-aspartate (R01397, EC 2.1.3.2). Catalysed by carbamoyl-phosphate synthase / aspartate carbamoyltransferase: CPC735_022860.
L-Aspartate => N-(L-Arginino)succinate. ATP + L-Citrulline + L-Aspartate <=> AMP + Diphosphate + N-(L-Arginino)succinate (R01954, EC 6.3.4.5). Catalysed by argininosuccinate synthase: CPC735_008090.
N-(L-Arginino)succinate => Fumarate. N-(L-Arginino)succinate <=> Fumarate + L-Arginine (R01086, EC 4.3.2.1). Catalysed by argininosuccinate lyase: CPC735_050510.

## Modules complete in this genome
GABA (gamma-Aminobutyrate) shunt (M00027)
